Pathway: Nonribosomal peptide structures - Geoglobus acetivorans
KEGG pathway gac01054
Organism: Geoglobus acetivorans (Prokaryotes > Archaea > Methanobacteriota > Geoglobus)
Projected from a reference pathway through KEGG orthologs, so not all of it need apply to this organism.
Class: Metabolism > Metabolism of terpenoids and polyketides

Genes
GACE_0518: hypothetical protein [K01779; EC 5.1.1.13]

Compounds on the reference map, across all species
L-Serine; Viomycin; Bleomycin B2; Microcystin LR; Gramicidin S; Pristinamycin IA; Mycosubtilin; Tyrocidine; Fengycin; Surfactin; Lichenysin D; Iturin A; Bacillomycin D; Syringomycin; Bacitracin A; Aminomalonyl-[acp]; Colibactin
